EMBL GEMs Bacillus glycinifermentans: Alternate Carbon Metabolism
Organism: Bacillus glycinifermentans
100 reactions and 94 genes.
The model file names no subsystems; reactions are grouped by the subsystem or pathway that their identifiers have in BiGG, VMH, KEGG or MetaCyc, so a group may be only a fragment of its pathway.

reaction | equation | compartment | EC | gene rule | PMID
2-dehydro-D-gluconate reductase (NADH) | H+ + NADH + 2-Dehydro-D-gluconate => D-Gluconate + NAD+ | cytosol | - | EQZ20_RS21330 [WP_046131836_1] | -
5-dehydro-D-gluconate reductase | 5-Dehydro-D-gluconate + H+ + NADPH <=> D-Gluconate + NADP+ | cytosol | 1.1.1.69 | EQZ20_RS12455 [WP_046129515_1] | -
2-dehydro-D-gluconate reductase (NADPH) | H+ + NADPH + 2-Dehydro-D-gluconate => D-Gluconate + NADP+ | cytosol | 1.1.1.215 | EQZ20_RS21330 [WP_046131836_1] | -
Arbutin 6-phosphate glucohydrolase | Arbutin 6-phosphate + H2O => D-Glucose 6-phosphate + Hydroquinone | cytosol | 3.2.1.86 | licH [WP_046129402_1] or EQZ20_RS23555 [WP_046130063_1] or EQZ20_RS23685 [WP_046130496_1] or bglA [WP_046130568_1] or EQZ20_RS02155 [WP_046130913_1] | -
Fructoselysine phosphate deglycase | Fructoselysine Phosphate + H2O <=> D-Glucose 6-phosphate + L-Lysine | cytosol | - | WP_046130185.1 | -
Phosphoglucomutase | D-Glucose 1-phosphate <=> D-Glucose 6-phosphate | cytosol | 5.4.2.5 | glmM [WP_046132939_1] | -
Adenosine hydrolase | Adenosine + H2O => Adenine + D-Ribose | cytosol | 3.2.2.8 | EQZ20_RS04185 [WP_046130419_1] | -
Ribokinase | ATP + D-Ribose => ADP + H+ + Alpha-D-Ribose 5-phosphate | cytosol | 2.7.1.15 | rbsK [WP_046130126_1] | -
Phosphopentomutase | Alpha-D-Ribose 1-phosphate <=> Alpha-D-Ribose 5-phosphate | cytosol | 5.4.2, 5.4.2.2, 5.4.2.7 | deoB [WP_046129800_1] | -
Ribose 5-phosphate phosphatase | H2O + Alpha-D-Ribose 5-phosphate => Phosphate + D-Ribose | cytosol | - | yidA [WP_046130538_1] or EQZ20_RS15680 [WP_082094125_1] | -
Alcohol dehydrogenase (glycerol) | D-Glyceraldehyde + H+ + NADH <=> Glycerol + NAD+ | cytosol | 1.1.1.72 | EQZ20_RS20805 [WP_046131063_1] | -
Glycerol dehydrogenase | Glycerol + NAD+ => Dihydroxyacetone + H+ + NADH | cytosol | 1.1.1.6 | EQZ20_RS01470 [WP_046129075_1] or EQZ20_RS04660 [WP_046131017_1] | -
Glycerol kinase | ATP + Glycerol => ADP + Glycerol 3-phosphate + H+ | cytosol | 2.7.1.30 | glpK [WP_046129702_1] | -
Glycerol-3-phosphatase | Glycerol 3-phosphate + H2O => Glycerol + Phosphate | cytosol | 3.1.3.21 | yidA [WP_046130538_1] or EQZ20_RS15680 [WP_082094125_1] | -
Alcohol dehydrogenase (butanol) | NAD+ + Butanol <=> Butanal + H+ + NADH | cytosol | 1.1.1, 1.1.1.- | EQZ20_RS20805 [WP_046131063_1] | -
Aldehyde dehydrogenase (butanal, NAD) | Butanal + H2O + NAD+ => Butyrate (n-C4:0) + 2 H+ + NADH | cytosol | - | EQZ20_RS12650 [WP_046129547_1] or yfmT [WP_046130404_1] | -
Allantoate amidohydrolase | Allantoate + 2 H+ + 2 H2O => CO2 + 2 Ammonium + (-)-Ureidoglycolate | cytosol | 3.5.3.9 | WP_046131595.1 or allC [WP_046131655_1] | -
Altronate hydrolase | D-Altronate => 2-Dehydro-3-deoxy-D-gluconate + H2O | cytosol | 4.2.1.7 | EQZ20_RS19885 [WP_046129238_1] | -
2-dehydro-3-deoxygluconokinase | 2-Dehydro-3-deoxy-D-gluconate + ATP => 2-Dehydro-3-deoxy-D-gluconate 6-phosphate + ADP + H+ | cytosol | 2.7.1.45 | EQZ20_RS21895 [WP_046130114_1] | -
N-acetyl-D-mannosamine kinase | N-Acetyl-D-mannosamine + ATP => N-Acetyl-D-mannosamine 6-phosphate + ADP + H+ | cytosol | 2.7.1.60 | hprK [WP_046129483_1] | -
N-acetylmannosamine 6-phosphate epimerase | N-Acetyl-D-mannosamine 6-phosphate <=> N-Acetyl-D-glucosamine 6-phosphate | cytosol | 5.1.3.9 | - | -
N-acetylglucosamine-6-phosphate deacetylase | N-Acetyl-D-glucosamine 6-phosphate + H2O => Acetate + D-Glucosamine 6-phosphate | cytosol | 3.5.1.25 | nagA [WP_099047084_1] | -
Glucosamine-6-phosphate deaminase | D-Glucosamine 6-phosphate + H2O => D-Fructose 6-phosphate + Ammonium | cytosol | 3.5.99.6 | nagB [WP_046129419_1] | -
D-fructose 6-phosphate phosphatase | D-Fructose 6-phosphate + H2O => D-Fructose + Phosphate | cytosol | - | yidA [WP_046130538_1] or EQZ20_RS15680 [WP_082094125_1] | -
Hexokinase (D-fructose:ATP) | ATP + D-Fructose => ADP + D-Fructose 6-phosphate + H+ | cytosol | 2.7.1.4 | EQZ20_RS19965 [WP_046129225_1] or EQZ20_RS23585 [WP_046130058_1] | -
Mannitol-1-phosphate 5-dehydrogenase | D-Mannitol 1-phosphate + NAD+ <=> D-Fructose 6-phosphate + H+ + NADH | cytosol | 1.1.1.17 | EQZ20_RS02725 [WP_046130235_1] | -
Mannose-6-phosphate isomerase | D-Mannose 6-phosphate <=> D-Fructose 6-phosphate | cytosol | 5.3.1.8 | manA [WP_046130109_1] or manA [WP_046131428_1] | -
Sorbitol-6-phosphate dehydrogenase | NAD+ + D-Sorbitol 6-phosphate <=> D-Fructose 6-phosphate + H+ + NADH | cytosol | 1.1.1.140 | srlD [WP_046130148_1] | -
Xylose isomerase | D-Glucose <=> D-Fructose | cytosol | 5.3.1.5 | xylA [WP_046130647_1] | -
L-fucose isomerase | D Arabinose <=> D-Ribulose | cytosol | 5.3.1.3 | mutS [WP_046132868_1] | -
L-arabinose isomerase | L-Arabinose <=> L-Ribulose | cytosol | 5.3.1.4 | araA [WP_046132163_1] or araA [WP_046132355_1] | -
L-ribulokinase (L-ribulose) | ATP + L-Ribulose => ADP + H+ + L-Ribulose 5-phosphate | cytosol | 2.7.1.16 | araB [WP_046132164_1] or EQZ20_RS11540 [WP_046132353_1] | -
L-ribulose-phosphate 4-epimerase | L-Ribulose 5-phosphate <=> D-Xylulose 5-phosphate | cytosol | 5.1.3.4 | EQZ20_RS23615 [WP_046130054_1] or araD [WP_046132165_1] or EQZ20_RS11545 [WP_046132354_1] | -
Arginine deiminase | L-Arginine + H2O => L-Citrulline + Ammonium | cytosol | 3.5.3.6 | EQZ20_RS07790 [WP_046133013_1] or WP_099047082.1 | -
6-phospho-beta-glucosidase | H2O + 6pgg c => D-Glucose 6-phosphate + D-Glucose | cytosol | - | licH [WP_046129402_1] or bglA [WP_046130568_1] | -
3,5-cyclic-nucleotide phosphodiesterase | H2O + Cyclic diguanosine monophosphate => H+ + 5-Phosphoguanylyl(3->5)guanosine | cytosol | - | cssS [WP_046129258_1] or EQZ20_RS23545 [WP_046130065_1] or EQZ20_RS15470 [WP_046131576_1] or EQZ20_RS18830 [WP_046131693_1] or EQZ20_RS14450 [WP_046131866_1] or WP_099047029.1 | -
Cytidine hydrolase | Cytidine + H2O => Cytosine + D-Ribose | cytosol | 3.2.2.8 | EQZ20_RS04185 [WP_046130419_1] | -
2,4-dihydroxyhept-2-ene-1,7-dioic acid aldolase | 2,4-Dihydroxyhept-2-enedioate => Pyruvate + Succinic semialdehyde | cytosol | 4.1.2.52 | - | -
Methylisocitrate lyase | Methylisocitrate <=> Pyruvate + Succinate | cytosol | 4.1.3.30 | prpB [WP_046129390_1] or EQZ20_RS02545 [WP_046131074_1] | -
Deoxyribokinase | ATP + Deoxyribose => 2-Deoxy-D-ribose 5-phosphate + ADP + H+ | cytosol | 2.7.1.15 | rbsK [WP_046130126_1] | -
Deoxyribose-phosphate aldolase | 2-Deoxy-D-ribose 5-phosphate => Acetaldehyde + Glyceraldehyde 3-phosphate | cytosol | 4.1.2.4 | deoC [WP_046130513_1] | -
Aldehyde dehydrogenase (acetaldehyde, NAD) | Acetaldehyde + H2O + NAD+ => Acetate + 2 H+ + NADH | cytosol | 1.2.1.5 | gucD [WP_046129053_1] or EQZ20_RS12650 [WP_046129547_1] or yfmT [WP_046130404_1] | -
Tagatose-bisphosphate aldolase | D-Tagatose 1,6-biphosphate <=> Dihydroxyacetone phosphate + Glyceraldehyde 3-phosphate | cytosol | 4.1.2.40 | - | -
Alkaline phosphatase | Dihydroxyacetone phosphate + H2O => Dihydroxyacetone + Phosphate | cytosol | 3.1.3.2 | EQZ20_RS05525 [WP_046129768_1] or EQZ20_RS14325 [WP_046131719_1] | -
Rhamnulose-1-phosphate aldolase | L-Rhamnulose 1-phosphate <=> Dihydroxyacetone phosphate + L-Lactaldehyde | cytosol | 4.1.2.19 | - | -
Lactaldehyde dehydrogenase | H2O + L-Lactaldehyde + NAD+ => 2 H+ + L-Lactate + NADH | cytosol | 1.2.1.22 | EQZ20_RS12650 [WP_046129547_1] or yfmT [WP_046130404_1] | -
Lacaldehyde reductase (S-propane-1,2-diol forming) | H+ + L-Lactaldehyde + NADH <=> (S)-Propane-1,2-diol + NAD+ | cytosol | 1.1.1.77 | EQZ20_RS20805 [WP_046131063_1] | -
Phosphopentomutase 2 (deoxyribose) | 2-Deoxy-D-ribose 1-phosphate <=> 2-Deoxy-D-ribose 5-phosphate | cytosol | 5.4.2.7 | deoB [WP_046129800_1] | -
Beta-fructofuranosidase | H2O + Sucrose 6-phosphate => D-Fructose + D-Glucose 6-phosphate | cytosol | 3.2.1.26 | EQZ20_RS23590 [WP_046130057_1] or EQZ20_RS22850 [WP_046130674_1] | -
Fructose-1-phosphate kinase | ATP + D-Fructose 1-phosphate => ADP + D-Fructose 1,6-bisphosphate + H+ | cytosol | 2.7.1.56 | pfkB [WP_046129205_1] or pfkB [WP_046132247_1] | -
Fructoselysine Kinase | ATP + Fructoselysine => ADP + Fructoselysine Phosphate + H+ | cytosol | - | WP_099047073.1 | -
A-galactosidase (melibiose) | H2O + Melibiose => D-Galactose + D-Glucose | cytosol | 3.2.1.22 | yicI [WP_046129211_1] or EQZ20_RS03880 [WP_046130476_1] or melA [WP_046131302_1] | -
Galactokinase | ATP + D-Galactose <=> ADP + Alpha-D-Galactose 1-phosphate + H+ | cytosol | 2.7.1.6 | EQZ20_RS24040 [WP_046130556_1] | -
UDPglucose--hexose-1-phosphate uridylyltransferase | Alpha-D-Galactose 1-phosphate + UDPglucose <=> D-Glucose 1-phosphate + UDPgalactose | cytosol | 2.7.7.12 | - | -
UDPglucose 4-epimerase | UDPglucose <=> UDPgalactose | cytosol | 5.1.3.2 | EQZ20_RS23195 [WP_046129395_1] or EQZ20_RS21760 [WP_046130096_1] or galE [WP_046130641_1] | -
Glucarate dehydratase | D-Glucarate => 5-Dehydro-4-deoxy-D-glucarate + H2O | cytosol | 4.2.1.40 | gudD [WP_046129051_1] | -
5-dehydro-4-deoxyglucarate aldolase | 5-Dehydro-4-deoxy-D-glucarate => 2-Hydroxy-3-oxopropanoate + Pyruvate | cytosol | 4.1.2.20 | - | -
Hydroxypyruvate isomerase | Hydroxypyruvate <=> 2-Hydroxy-3-oxopropanoate | cytosol | 5.3.1.22 | - | -
Tartronate semialdehyde reductase | 2-Hydroxy-3-oxopropanoate + H+ + NADH <=> (R)-Glycerate + NAD+ | cytosol | 1.1.1.60 | EQZ20_RS11770 [WP_046131417_1] | -
Galactitol-1-phosphate dehydrogenase | Galactitol 1-phosphate + NAD+ <=> H+ + NADH + D-Tagatose 6-phosphate | cytosol | 1.1.1.251, 1.1.1. | EQZ20_RS07605 [WP_046131135_1] | -
Phosphofructokinase | ATP + D-Tagatose 6-phosphate => ADP + H+ + D-Tagatose 1,6-biphosphate | cytosol | 2.7.1.56 | pfkA [WP_046129662_1] | -
Glucuronate isomerase (D-glucuronate) | D-Glucuronate <=> D-Fructuronate | cytosol | 5.3.1.12 | uxaC [WP_046129234_1] | -
Mannonate oxidoreductase | D-Mannonate + NAD+ <=> D-Fructuronate + H+ + NADH | cytosol | 1.1.1.57 | - | -
Glucuronate isomerase (D-galacturonate) | D-Galacturonate <=> D-Tagaturonate | cytosol | 5.3.1.12 | uxaC [WP_046129234_1] | -
Tagaturonate reductase | D-Altronate + NAD+ <=> H+ + NADH + D-Tagaturonate | cytosol | 1.1.1.58 | EQZ20_RS19890 [WP_046129237_1] | -
Hydroxypyruvate reductase (NADH) | H+ + Hydroxypyruvate + NADH => (R)-Glycerate + NAD+ | cytosol | 1.1.1.81 | EQZ20_RS23030 [WP_046130657_1] or EQZ20_RS21330 [WP_046131836_1] | -
Hydroxypyruvate reductase (NADPH) | H+ + Hydroxypyruvate + NADPH => (R)-Glycerate + NADP+ | cytosol | 1.1.1.81 | EQZ20_RS21330 [WP_046131836_1] | -
Ketoinositol reductase | Myo-Inositol + NADP+ <=> H+ + NADPH + 2-Inosose | cytosol | - | EQZ20_RS17835 [WP_046129313_1] or iolX [WP_046131270_1] | -
B-galactosidase | H2O + Lactose => D-Galactose + D-Glucose | cytosol | 3.2.1.23 | EQZ20_RS20040 [WP_046129210_1] or EQZ20_RS24015 [WP_046130553_1] | -
B-galactosidase | H2O + Lactose => D-Galactose + D-Glucose | periplasm | 3.2.1.23 | EQZ20_RS20040 [WP_046129210_1] | -
Malate decarboxylating oxidoreductase (decarboxylating) | D-Malate + NAD+ => CO2 + NADH + Pyruvate | cytosol | 1.1.1.83 | EQZ20_RS21570 [WP_046129468_1] | -
Maltodextrin glucosidase (maltoheptaose) | H2O + Maltoheptaose => D-Glucose + Maltohexaose | cytosol | 3.2.1.20 | yicI [WP_046129211_1] or EQZ20_RS03910 [WP_046130470_1] or EQZ20_RS03880 [WP_046130476_1] | -
Maltodextrin glucosidase (maltohexaose) | H2O + Maltohexaose => D-Glucose + Maltopentaose | cytosol | 3.2.1.20 | yicI [WP_046129211_1] or EQZ20_RS03910 [WP_046130470_1] or EQZ20_RS03880 [WP_046130476_1] | -
Maltodextrin glucosidase (maltopentaose) | H2O + Maltopentaose => D-Glucose + Maltotetraose | cytosol | 3.2.1.74 | yicI [WP_046129211_1] or EQZ20_RS03910 [WP_046130470_1] or EQZ20_RS03880 [WP_046130476_1] | -
Maltodextrin glucosidase (maltotetraose) | H2O + Maltotetraose => D-Glucose + Maltotriose | cytosol | - | yicI [WP_046129211_1] or EQZ20_RS03910 [WP_046130470_1] or EQZ20_RS03880 [WP_046130476_1] | -
Maltodextrin glucosidase (maltotriose) | H2O + Maltotriose => D-Glucose + Maltose | cytosol | 3.2.1.20 | yicI [WP_046129211_1] or EQZ20_RS03910 [WP_046130470_1] or EQZ20_RS03880 [WP_046130476_1] | -
Methylmalonyl-CoA decarboxylase | H+ + (S)-Methylmalonyl-CoA => CO2 + Propanoyl-CoA | cytosol | 4.1.1.9 | - | -
2-methylcitrate synthase | H2O + Oxaloacetate + Propanoyl-CoA => 2-Methylcitrate + CoA + H+ | cytosol | 2.3.3.5 | mmgD [WP_046129392_1] | -
2-methylcitrate dehydratase | 2-Methylcitrate => Cis-2-Methylaconitate + H2O | cytosol | 4.2.1.79 | WP_046129391.1 | -
2-methylisocitrate dehydratase | Cis-2-Methylaconitate + H2O <=> Methylisocitrate | cytosol | 4.2.1.99 | - | -
Phosphate acetyltransferase | Phosphate + Propanoyl-CoA => CoA + Propanoyl phosphate | cytosol | 2.3.1.8 | pta [WP_046132437_1] | -
Propionate kinase | ADP + Propanoyl phosphate <=> ATP + Propionate (n-C3:0) | cytosol | 2.7.2.15 | EQZ20_RS17400 [WP_046129679_1] | -
Acetate-CoA ligase (ADP-forming) | ATP + CoA + Propionate (n-C3:0) => ADP + Phosphate + Propanoyl-CoA | cytosol | 6.2.1.13 | EQZ20_RS11990 [WP_046131455_1] | -
D-mannonate hydrolyase | D-Mannonate => 2-Dehydro-3-deoxy-D-gluconate + H2O | cytosol | 4.2.1.8 | uxuA [WP_046131134_1] | -
2-oxopent-4-enoate hydratase | H2O + 2-Oxopent-4-enoate => 4-Hydroxy-2-oxopentanoate | cytosol | 4.2.1.80 | EQZ20_RS22740 [WP_046132433_1] | -
Phosphoglycolate phosphatase | 2-Phosphoglycolate + H2O => Glycolate + Phosphate | cytosol | 3.1.3.18 | ppaX [WP_046129486_1] or EQZ20_RS05415 [WP_046129765_1] | -
Phosphomannomutase | D-Mannose 1-phosphate <=> D-Mannose 6-phosphate | cytosol | 5.4.2.8 | EQZ20_RS05470 [WP_046129704_1] | -
Mannose 6-phosphate phosphatase | H2O + D-Mannose 6-phosphate => D-Mannose + Phosphate | cytosol | - | yidA [WP_046130538_1] or EQZ20_RS19090 [WP_046131643_1] or EQZ20_RS15680 [WP_082094125_1] | -
Hexokinase (D-mannose:ATP) | ATP + D-Mannose => ADP + H+ + D-Mannose 6-phosphate | cytosol | 2.7.1.7 | - | -
L-rhamnose isomerase | L-Rhamnose <=> L-Rhamnulose | cytosol | 5.3.1.14 | rhaI [WP_046129195_1] | -
Rhamnulokinase | ATP + L-Rhamnulose => ADP + H+ + L-Rhamnulose 1-phosphate | cytosol | 2.7.1.5 | EQZ20_RS20110 [WP_046129196_1] | -
Sucrose hydrolyzing enzyme | H2O + Sucrose => D-Fructose + D-Glucose | cytosol | 3.2.1.48 | EQZ20_RS23590 [WP_046130057_1] or EQZ20_RS03910 [WP_046130470_1] | -
Taurine dioxygenase | 2-Oxoglutarate + O2 + Taurine => Aminoacetaldehyde + CO2 + H+ + Sulfite + Succinate | cytosol | 1.14.11.17 | EQZ20_RS15755 [WP_046131530_1] | -
Trehalose-6-phosphate hydrolase | H2O + Alpha,alpha'-Trehalose 6-phosphate => D-Glucose 6-phosphate + D-Glucose | cytosol | 3.2.1.93 | treC [WP_046130364_1] | -
Uridine hydrolase | H2O + Uridine => D-Ribose + Uracil | cytosol | 3.2.2.3 | EQZ20_RS04185 [WP_046130419_1] | -
4-methyl-2-oxopentaoate dehydrogenase (ferredoxin) | 4-Methyl-2-oxopentanoate + CoA + Ferredoxin (oxidized form 4:2) <=> CO2 + H+ + Isovaleryl-CoA + Ferredoxin (reduced form 4:2) | cytosol | - | - | -
Xylose isomerase | D-Xylose <=> D-Xylulose | cytosol | 5.3.1.5 | xylA [WP_046130647_1] | -
Xylulokinase | ATP + D-Xylulose => ADP + H+ + D-Xylulose 5-phosphate | cytosol | 2.7.1.17 | xylB [WP_046130646_1] | -
L-xylulokinase | ATP + L-Xylulose => ADP + H+ + L-Xylulose 5-phosphate | cytosol | 2.7.1.53 | - | -
L-xylulose 5-phosphate 3-epimerase | L-Xylulose 5-phosphate => L-Ribulose 5-phosphate | cytosol | 5.1.3.22 | EQZ20_RS11545 [WP_046132354_1] | -